Organism: Nakamurella aerolata. Proteins placed by automatic annotation (unreviewed entries).

Sub-pathway: 2-amino-4-hydroxy-6-hydroxymethyl-7,8-dihydropteridine diphosphate from 7,8-dihydroneopterin triphosphate
Step 3 of 4: dihydroneopterin aldolase (EC 4.1.2.25). Genes: folB (HKD39_04470, A0A849A793)
  7,8-dihydroneopterin = 6-hydroxymethyl-7,8-dihydropterin + glycolaldehyde [RHEA:10540]
Step 4 of 4: 2-amino-4-hydroxy-6-hydroxymethyldihydropteridine diphosphokinase (EC 2.7.6.3). Genes: folK (HKD39_04475, A0A849A2Z4)
  6-hydroxymethyl-7,8-dihydropterin + ATP = (7,8-dihydropterin-6-yl)methyl diphosphate + AMP + H(+) [RHEA:11412]

Not placed at a step:
Other members. Genes: folP (HKD39_00260, A0A849A4B8)

Pathway: tetrahydrofolate biosynthesis (cofactor biosynthesis) in Nakamurella aerolata.
